Pathway: Fanconi anemia pathway - Sturnira hondurensis
KEGG pathway shon03460
Organism: Sturnira hondurensis (Eukaryotes > Animals > Mammals > Chiroptera)
Derived from the reference map by orthology, which does not show that the pathway is active here.
Class: Genetic Information Processing > Replication and repair

Interactions and regulation (reference wiring, genes placed by orthology):
* Key: -> activation, -| inhibition, => induced expression, =| repressed expression, --- binding, -+- dissociation, ..> indirect effect, -/- lost interaction, ... state change.
* The complex of ATRIP + ATR phosphorylates FANCM, FANCA, FANCG and FANCI
* FANCM --- FAAP24; CENPS/CENPX
* FAAP24 --- TELO2
* TELO2 -> ATR
* ATR phosphorylates BRCA1
* the complex of USP1 + WDR48 -| FANCL
* The complex of FANCM + FANCG + FANCL + FAAP100 + FANCA + FANCB + UBE2T + CENPS/CENPX + FANCC + FAAP24 + HES1 + FANCE + FANCF ubiquitinates FANCI and FANCD2
* FANCD2 -> BRCA2; FAN1
* BRCA2 -> RAD51
* FAN1 -> the complex of MLH1 + PMS2
* the complex of BLM + RMI1 + RMI2 + TOP3B/TOP3A --- FANCM; RPA1/RPA2/RPA3
* BRIP1 --- the complex of PALB2 + BRCA2
* BRIP1 -> the complex of MLH1 + PMS2
* the complex of PALB2 + BRCA2 -> RAD51C

Genes:
* REV3L (119000182): DNA polymerase zeta [K02350; EC 2.7.7.7]
* TOP3B (119001821): DNA topoisomerase III [K03165; EC 5.6.2.1]
* TOP3A (119002707): DNA topoisomerase III [K03165; EC 5.6.2.1]
* POLH (118991942): DNA polymerase eta [K03509; EC 2.7.7.7]
* POLI (118978791): DNA polymerase iota [K03510; EC 2.7.7.7]
* POLK (118977345): DNA polymerase kappa isoform X1 [K03511; EC 2.7.7.7]
* REV1 (118994196): DNA repair protein REV1 [K03515; EC 2.7.7.-]
* RAD51 (118993580): DNA repair protein RAD51 homolog 1 isoform X1 [K04482]
* HES1 (118982930): transcription factor HES-1 [K06054]
* ATR (118980801): serine/threonine-protein kinase ATR [K06640; EC 2.7.11.1]
* RPA1 (119003506): replication factor A1 [K07466]
* MLH1 (119004021): DNA mismatch repair protein Mlh1 isoform X1 [K08734]
* BRCA2 (118980526): breast cancer type 2 susceptibility protein isoform X1 [K08775]
* MUS81 (118991746): crossover junction endonuclease MUS81 [K08991; EC 3.1.22.-]
* SLX4 (118975760): structure-specific endonuclease subunit SLX4 isoform X1 [K10484]
* BRCA1 (118978170): LOW QUALITY PROTEIN: breast cancer type 1 susceptibility protein [K10605; EC 2.3.2.27]
* FANCL (118988398): E3 ubiquitin-protein ligase FANCL isoform X1 [K10606; EC 2.3.2.27]
* RPA2 (118994535): replication factor A2 [K10739]
* RPA3 (118987322): replication factor A3 [K10740]
* ERCC4 (119002913): DNA excision repair protein ERCC-4 [K10848; EC 3.1.-.-]
* ERCC1 (118995502): DNA excision repair protein ERCC-1 [K10849]
* PMS2 (118994992): DNA mismatch repair protein PMS2 [K10858]
* RAD51C (119003560): RAD51-like protein 2 [K10870]
* EME2 (118978774): crossover junction endonuclease EME2 [K10883]
* FANCA (119001185): fanconi anemia group A protein [K10888]
* FANCB (118987242): fanconi anemia group B protein [K10889]
* FANCC (118993713): fanconi anemia group C protein [K10890]
* FANCD2 (118993336): fanconi anemia group D2 protein [K10891]
* FANCE (118991529): fanconi anemia group E protein [K10892]
* FANCF (118983109): fanconi anemia group F protein [K10893]
* FANCG (118979732): fanconi anemia group G protein [K10894]
* FANCI (118991976): fanconi anemia group I protein [K10895]
* FANCM (118987813): fanconi anemia group M protein [K10896]
* PALB2 (119003981): partner and localizer of BRCA2 [K10897]
* FAAP24 (118976353): fanconi anemia-associated protein [K10898]
* BLM (118991940): bloom syndrome protein [K10901; EC 5.6.2.4]
* ATRIP (118989515): ATR interacting protein [K10905]
* RMI1 (118979819): RecQ-mediated genome instability protein 1 [K10990]
* FAAP100 (119002498): fanconi anemia core complex 100 kDa subunit [K10993]
* TELO2 (118978894): telomere length regulation protein TEL2 homolog [K11137]
* CENPS (118986366): centromere protein S [K11511]
* USP1 (118985212): ubiquitin carboxyl-terminal hydrolase 1 isoform X1 [K11832; EC 3.4.19.12]
* UBE2T (119003933): ubiquitin-conjugating enzyme E2 T isoform X1 [K13960; EC 2.3.2.23]
* SLX1A (119000421): structure-specific endonuclease subunit SLX1 [K15078; EC 3.6.1.-]
* CENPX (119002960): centromere protein X [K15360]
* WDR48 (118976219): WD repeat-containing protein 48 [K15361]
* BRIP1 (119003666): fanconi anemia group J protein [K15362; EC 5.6.2.3]
* FAN1 (118992043): fanconi-associated nuclease 1 [K15363; EC 3.1.21.-, 3.1.4.1]
* RMI2 (119002933): RecQ-mediated genome instability protein 2 [K15365]
* POLN (118987707): DNA polymerase nu [K16618; EC 2.7.7.7]
